Carbohydrate metabolism > nucleotide sugar biosynthesis > UDP-D-xylose biosynthesis
Acer truncatum, MapMan bin assignment (PLAZA 5.0)

Identifier: 3.13.5
Parent bin: Carbohydrate metabolism > nucleotide sugar biosynthesis
Child terms with annotated genes: Carbohydrate metabolism > nucleotide sugar biosynthesis > UDP-D-xylose biosynthesis > UDP-D-glucuronic acid decarboxylase (5); Carbohydrate metabolism > nucleotide sugar biosynthesis > UDP-D-xylose biosynthesis > UDP-D-apiose / UPD-D-xylose synthetase (1)

Carbohydrate metabolism > nucleotide sugar biosynthesis > UDP-D-xylose biosynthesis > UDP-D-glucuronic acid decarboxylase (5):
Atru.chr12.495 Atru.chr3.3841 Atru.chr4.2876 Atru.chr8.2489 Atru.chr5.1148

Carbohydrate metabolism > nucleotide sugar biosynthesis > UDP-D-xylose biosynthesis > UDP-D-apiose / UPD-D-xylose synthetase (1):
- Atru.chr3.3405
